beta-Lactam resistance - Saccharobesus litoralis
KEGG pathway cate01501
Organism: Saccharobesus litoralis (Prokaryotes > Bacteria > other Gammaproteobacteria > Saccharobesus)
The steps and any description are KEGG's general ones. This genome's genes are matched to them by orthology.
Class: Human Diseases > Drug resistance: antimicrobial

[Interactions and regulation (reference wiring, genes placed by orthology)]
* C2869_12240 [ampC] inhibits beta-Lactam antibiotics.
* beta-Lactam antibiotics inhibits C2869_08620 [mrcA], mrdA, C2869_21135 [ftsI] and the complex of C2869_12815 [acrA] + C2869_17950 [tolC]/C2869_12790 [tolC]/C2869_15845 [oprM].
* beta-Lactam antibiotics indirectly activates C2869_17060 [ampG] and C2869_07825 [oppA] group (C2869_07825 [oppA], C2869_21665 [oppA], C2869_07830 [oppB], C2869_21670 [oppB], C2869_07835 [oppC], C2869_21675 [oppC], C2869_07840 [oppF]).
* beta-Lactam antibiotics activates C2869_06815 [blaR1].
* C2869_06815 [blaR1] inhibits C2869_06810 [blaI].
* C2869_07825 [oppA] group indirectly activates C2869_15100 [nagZ].
* C2869_15100 [nagZ] indirectly inhibits C2869_06810 [blaI].
* C2869_17060 [ampG] indirectly activates C2869_15100 [nagZ].

[Genes]
* C2869_17060: MFS transporter [K08218]
* C2869_15100: beta-N-acetylhexosaminidase [K01207; EC 3.2.1.52]
* C2869_12240: serine hydrolase [K01467; EC 3.5.2.6]
* C2869_07825: oligopeptide ABC transporter substrate-binding protein OppA [K15580]
* C2869_21665: oligopeptide ABC transporter substrate-binding protein OppA [K15580]
* C2869_07830: oligopeptide ABC transporter permease OppB [K15581]
* C2869_21670: oligopeptide ABC transporter permease OppB [K15581]
* C2869_07835: oligopeptide ABC transporter permease OppC [K15582]
* C2869_21675: oligopeptide ABC transporter permease OppC [K15582]
* C2869_07840: ABC transporter ATP-binding protein [K10823]
* C2869_06815: hypothetical protein [K02172]
* C2869_06810: CopY family transcriptional repressor [K02171]
* C2869_12815: efflux RND transporter periplasmic adaptor subunit [K03585]
* C2869_15845: hypothetical protein [K18139]
* C2869_17950: outer membrane channel protein TolC [K12340]
* C2869_12790: hypothetical protein [K12340]
* C2869_08620: penicillin-sensitive transpeptidase [K05366; EC 2.4.99.28, 3.4.16.4]
* mrdA (C2869_18520): penicillin-binding protein 2 [K05515; EC 3.4.16.4]
* C2869_21135: peptidoglycan glycosyltransferase FtsI [K03587; EC 3.4.16.4]
